ATCC31280 (hongzhonglu/AlphaGEM), a genome-scale metabolic model of Actinosynnema pretiosum: subsystems with one or two reactions

Sphingolipid metabolism
1. beta-D-Galactosyl-1,4-beta-D-glucosylceramide galactohydrolase (rxn11567_c0), EC 3.2.1.23
   H2O + LacCer ⇌ Galactose + Glucocerebroside  (cytosol)
   Genes: 42197.4.peg.2029 or 42197.4.peg.2662 or 42197.4.peg.1923 or 42197.4.peg.2546 or 42197.4.peg.3244 or 42197.4.peg.3963 or 42197.4.peg.4771 or 42197.4.peg.592 or 42197.4.peg.2255
2. Acylneuraminyl hydrolase (rxn02821_c0), EC 3.2.1.18
   Neu5Ac + Cerebroside ⇌ H2O + GM4  (cytosol)
   Genes: 42197.4.peg.2035 or 42197.4.peg.2250 or 42197.4.peg.4750 or 42197.4.peg.5055 or 42197.4.peg.1874 or 42197.4.peg.1837 or 42197.4.peg.35 or 42197.4.peg.1734

Biosynthesis of siderophore group nonribosomal peptides
1. Isochorismate pyruvate-hydrolase (rxn02177_c0), EC 3.3.2.1
   H2O + Isochorismate → Pyruvate + 2,3-Dihydroxy-2,3-dihydrobenzoate  (cytosol)
   Genes: 42197.4.peg.2556

Limonene and pinene degradation
1. trans-2-Methyl-5-isopropylhexa-2,5-dienal dehydrogenase (rxn04271_c0), EC 1.2.1.-
   H2O + NAD + trans-2-Methyl-5-isopropylhexa-2,5-dienal ⇌ 2 H+ + NADH + trans-2-Methyl-5-isopropylhexa-2,5-dienoic acid  (cytosol)
   Genes: 42197.4.peg.200 or 42197.4.peg.1660
2. cis-2-Methyl-5-isopropylhexa-2,5-dienal dehydrogenase (rxn04270_c0), EC 1.2.1.-
   H2O + NAD + cis-2-Methyl-5-isopropylhexa-2,5-dienal ⇌ 2 H+ + NADH + cis-2-Methyl-5-isopropylhexa-2,5-dienoic acid  (cytosol)
   Genes: 42197.4.peg.200 or 42197.4.peg.1660

Caprolactam degradation
1. cyclohexane 1 2 dione acylhydrolase decyclizing (rxn03456_c0), EC 3.7.1.11
   H+ + 6-Oxohexanoate ⇌ H2O + Cyclohexan-1,2-dione  (cytosol)
   Genes: 42197.4.peg.92
2. Cyclohexylamine:oxygen oxidoreductase (deaminating) (rxn01600_c0), EC 1.4.3.12
   H2O + O2 + Cyclohexanamine ⇌ NH3 + H2O2 + Cyclohexanone  (cytosol)
   Genes: 42197.4.peg.5822

beta-Alanine metabolism
1. N-Acetyl-beta-alanine amidohydrolase (rxn00658_c0), EC 3.5.1.21
   H2O + N-Acetyl-beta-alanine ⇌ Acetate + beta-Alanine  (cytosol)
   Genes: 42197.4.peg.511 or 42197.4.peg.7026
2. 3 aminopropanal NAD oxidoreductase (rxn00653_c0), EC 1.2.1.-, 1.2.1.19, 1.2.1.3
   2 H+ + NADH + beta-Alanine ⇌ H2O + NAD + 3-Aminopropanal  (cytosol)
   Genes: 42197.4.peg.3715 or 42197.4.peg.2879 or 42197.4.peg.1081 or 42197.4.peg.6216 or 42197.4.peg.6632 or 42197.4.peg.4871

Phosphonate and phosphinate metabolism
1. CTP:ethanolamine-phosphate cytidylyltransferase (rxn02961_c0), EC 2.7.7.14
   CTP + Ciliatine ⇌ PPi + H+ + CMPciliatine  (cytosol)
   Genes: 42197.4.peg.1193

Tyrosine metabolism
1. Homogentisate:oxygen 1,2-oxidoreductase (decyclizing) (rxn01825_c0), EC 1.13.11.5
   O2 + Homogentisate ⇌ H+ + 4-Maleylacetoacetate  (cytosol)
   Genes: 42197.4.peg.90
2. 3,4-Dihydroxyphenylethyleneglycol:NAD+ oxidoreductase (rxn03333_c0), EC 1.1.1.1
   NAD + 3,4-Dihydroxyphenylethyleneglycol ⇌ H+ + NADH + 3,4-Dihydroxymandelaldehyde  (cytosol)
   Genes: 42197.4.peg.1222 or 42197.4.peg.1956 or 42197.4.peg.6911 or 42197.4.peg.5192 or 42197.4.peg.3449 or 42197.4.peg.4050 or 42197.4.peg.3249 or 42197.4.peg.5205 or 42197.4.peg.5480

Steroid degradation
1. Cholesterol:oxygen oxidoreductase (rxn01064_c0), EC 1.1.3.6
   O2 + Cholesterol ⇌ H2O2 + Cholestenone  (cytosol)
   Genes: 42197.4.peg.2506 or 42197.4.peg.6633

D-Glutamine and D-glutamate metabolism
1. glutamate racemase (rxn00193_c0), EC 5.1.1.3
   L-Glutamate ⇌ D-Glutamate  (cytosol)
   Genes: 42197.4.peg.1004 or 42197.4.peg.1437
2. D glutamate hydro lyase cyclizing 5 oxo D proline forming (rxn01157_c0), EC 4.2.1.48
   D-Glutamate ⇌ H2O + 5-Oxo-D-proline  (cytosol)
   Genes: 42197.4.peg.102

Isoquinoline alkaloid biosynthesis
1. S-adenosyl-L-methionine:(S)-coclaurine-N-methyltransferase (rxn03208_c0), EC 2.1.1.115, 2.1.1.140
   S-Adenosyl-L-methionine + (S)-Coclaurine ⇌ H+ + S-Adenosyl-homocysteine + (S)-N-Methylcoclaurine  (cytosol)
   Genes: 42197.4.peg.1288

Clavulanic acid biosynthesis
1. rxn03762 (rxn03762_c0), EC 2.5.1.66
   Glyceraldehyde3-phosphate + L-Arginine ⇌ H+ + Phosphate + L-N2-(2-Carboxyethyl)arginine  (cytosol)
   Genes: 42197.4.peg.6232 or 42197.4.peg.1948

Ether lipid metabolism
1. rxn07261 (rxn07261_c0), EC 2.7.8.1
   2 H+ + CMP + Plasmenylethanolamine ⇌ CDPethanolamine + 1-Alkenyl-2-acylglycerol  (cytosol)
   Genes: 42197.4.peg.5865
2. CDPethanolamine 1 alkyl 2 acylglycerol ethanolaminephosphotransferase (rxn07100_c0), EC 2.7.8.1
   CDPethanolamine + 1-Alkyl-2-acylglycerol ⇌ 2 H+ + CMP + 1-Alkyl-2-acylglycerophosphoethanolamine  (cytosol)
   Genes: 42197.4.peg.5865

Indole alkaloid biosynthesis
1. S Adenosyl L methionine 16 methoxy 2 3 dihydro 3 hydroxytabersonine N methyltransferase (rxn02819_c0), EC 2.1.1.99
   S-Adenosyl-L-methionine + 16-Methoxy-2,3-dihydro-3-hydroxytabersonine ⇌ H+ + S-Adenosyl-homocysteine + Deacetoxyvindoline  (cytosol)
   Genes: 42197.4.peg.888 or 42197.4.peg.882

D-Arginine and D-ornithine metabolism
1. ornithine racemase (rxn00472_c0), EC 5.1.1.10, 5.1.1.12, 5.1.1.9
   Ornithine ⇌ D-Ornithine  (cytosol)
   Genes: 42197.4.peg.4484 or 42197.4.peg.1540 or 42197.4.peg.5759
2. arginine racemase (rxn00406_c0), EC 5.1.1.9
   L-Arginine ⇌ D-Arginine  (cytosol)
   Genes: 42197.4.peg.4484 or 42197.4.peg.1540 or 42197.4.peg.5759

Polyketide sugar unit biosynthesis
1. dTDP-4-amino-4,6-dideoxy-D-glucose:2-oxoglutarate aminotransferase (rxn01999_c0), EC 2.6.1.33
   2-Oxoglutarate + dTDP-4-amino-4,6-dideoxy-D-glucose ⇌ dTDP-4-oxo-6-deoxy-D-glucose + L-Glutamate  (cytosol)
   Genes: 42197.4.peg.3368 or 42197.4.peg.3305
2. dTDP-4-amino-4,6-dideoxy-D-glucose ammonia-lyase(dTDP-3-oxo-4,6-dideoxy-D-glucose-forming) (rxn14293_c0), EC 4.3.1.-
   dTDP-4-amino-4,6-dideoxy-D-glucose ⇌ NH3 + dTDP-3-oxo-4,6-dideoxy-D-glucose  (cytosol)
   Genes: 42197.4.peg.2650 or 42197.4.peg.3677

Selenocompound metabolism
1. Selenomethionine methanethiol-lyase (deaminating) (rxn03263_c0), EC 4.4.1.1, 4.4.1.11
   H2O + Selenomethionine ⇌ NH3 + 2-Oxobutyrate + Methaneselenol  (cytosol)
   Genes: 42197.4.peg.4730

Steroid biosynthesis
1. cholesterol ester acylhydrolase (rxn01066_c0), EC 3.1.1.13
   H2O + Cholesterol ester ⇌ H+ + Carboxylic acid + Cholesterol  (cytosol)
   Genes: 42197.4.peg.1002 or 42197.4.peg.2147

D-Alanine metabolism
1. alanine racemase (rxn00283_c0), EC 5.1.1.1
   L-Alanine ⇌ D-Alanine  (cytosol)
   Genes: 42197.4.peg.6657

Penicillin and cephalosporin biosynthesis
1. Penicillin hydrolase (rxn07099_c0), EC 3.5.2.6
   H2O + Penam ⇌ H+ + Penicilloic acid  (cytosol)
   Genes: 42197.4.peg.3190 or 42197.4.peg.3743 or 42197.4.peg.4045 or 42197.4.peg.2260 or 42197.4.peg.3442 or 42197.4.peg.4368

Cobalt-zinc-cadmium resistance
1. ZN2t4 (rxn05315_c0)
   H+ [extracellular] + Zn2+ [cytosol] + K+ [extracellular] ⇌ H+ [cytosol] + Zn2+ [extracellular] + K+ [cytosol]
   Genes: 42197.4.peg.6261
2. cadminum transport out via antiport (rxn05517_c0)
   H+ [extracellular] + Cd2+ [cytosol] + K+ [extracellular] ⇌ H+ [cytosol] + Cd2+ [extracellular] + K+ [cytosol]
   Genes: 42197.4.peg.6261

Fatty acid elongation
1. (3S)-3-Hydroxyacyl-CoA:NAD+ oxidoreductase (rxn06037_c0), EC 1.1.1.-, 1.1.1.211, 1.1.1.35
   NAD + (S)-3-Hydroxyacyl-CoA ⇌ H+ + NADH + 3-Oxoacyl-CoA  (cytosol)
   Genes: 42197.4.peg.5759 or 42197.4.peg.585 or 42197.4.peg.3360 or 42197.4.peg.4484 or 42197.4.peg.3293 or 42197.4.peg.1540 or 42197.4.peg.2155

Metabolism of xenobiotics by cytochrome P450
1. Trichloroethanol:NAD+ oxidoreductase (rxn04908_c0), EC 1.1.1.1
   H+ + NADH + Chloral hydrate ⇌ H2O + NAD + Trichloroethanol  (cytosol)
   Genes: 42197.4.peg.1222 or 42197.4.peg.1956 or 42197.4.peg.3249 or 42197.4.peg.4050 or 42197.4.peg.5205 or 42197.4.peg.5480 or 42197.4.peg.5192 or 42197.4.peg.6911 or 42197.4.peg.3449

Retinol metabolism
1. Retinol:NAD+ oxidoreductase (rxn01530_c0), EC 1.1.1.1, 1.1.1.105
   NAD + Retinol ⇌ H+ + NADH + Retinal  (cytosol)
   Genes: 42197.4.peg.5205 or 42197.4.peg.5480 or 42197.4.peg.3249 or 42197.4.peg.4050 or 42197.4.peg.3449 or 42197.4.peg.5192 or 42197.4.peg.6911 or 42197.4.peg.1956 or 42197.4.peg.1222

Zeatin biosynthesis
1. 2-Isopentenyl-diphosphate:ATP delta2-isopentenyltransferase (rxn07841_c0), EC 2.5.1.-, 2.5.1.112
   ATP + DMAPP ⇌ PPi + H+ + Isopentenyl-ATP  (cytosol)
   Genes: 42197.4.peg.301
2. 2-Isopentenyl-diphosphate:ADP delta2-isopentenyltransferase (rxn07842_c0), EC 2.5.1.-, 2.5.1.112
   ADP + DMAPP ⇌ PPi + H+ + Isopentenyl-ADP  (cytosol)
   Genes: 42197.4.peg.301

Polycyclic aromatic hydrocarbon degradation
1. 2 formylbenzoate NAD oxidoreductase (rxn03915_c0), EC 1.2.1.78
   H2O + NAD + o-Formylbenzoic acid ⇌ 2 H+ + NADH + Phthalate  (cytosol)
   Genes: 42197.4.peg.1660 or 42197.4.peg.200

Sesquiterpenoid and triterpenoid biosynthesis
1. 2E 6E farnesyl diphosphate lyase 3E 6E alpha farnesene forming (rxn14294_c0), EC 4.2.3.46
   Farnesyldiphosphate ⇌ PPi + H+ + alpha-Farnesene  (cytosol)
   Genes: 42197.4.peg.5437

Aminobenzoate degradation
1. 4-Nitrophenyl phosphate phosphohydrolase (rxn02166_c0), EC 3.1.3.1, 3.1.3.2, 3.1.3.41
   H2O + 4-Nitrophenyl phosphate → Phosphate + PNP  (cytosol)
   Genes: 42197.4.peg.1889

BIOMASS
1. biomass
   53.9255 H2O + 0.407395 L-Aspartate + 0.070208 L-Methionine + 0.5 Galactose + 57.8147 ATP + 0.1144 UDP-N-acetylglucosamine + 0.0056 CoA + 0.00649 NAD + 0.013036 dCTP + 0.00579 NADP + 0.212414 L-Lysine + DNA replication + 0.20532 L-Serine + 0.758443 L-Glutamate + 0.618902 Glycine + 0.08815 GTP + 0.0031 Sulfate + 0.110146 CTP + 0.20532 L-Cysteine + 0.1201 Xylose + 0.00945 FAD + 0.0004 1,2-diisoheptadecanoyl-sn-glycerol 3-phosphate + 0.140444 L-Phenylalanine + 0.7407 L-Alanine + 0.104068 L-Histidine + 0.250886 L-Glutamine + 0.13697 L-Asparagine + 0.078562 L-Tyrosine + 0.257 meso-2,6-Diaminopimelate + 0.0168 L-Arabinose + 0.0031 Fe2+ + 0.0031 fe3 + 0.00549 Menaquinone 8 + 0.0031 Cl- + 0.0031 Ca2+ + 0.0031 Cu2+ + 0.0854 Tetrahydrofolate + 0.291274 L-Arginine + 0.00978 Riboflavin + 0.520927 L-Leucine + 0.239729 L-Proline + 0.199106 L-Isoleucine + 0.0031 Zn2+ + 0.004652 dATP + 0.288998 L-Threonine + 0.070925 UTP + RNA transcription + 0.442691 L-Valine + 0.077311 L-Tryptophan + Protein biosynthesis + 0.0004 1,2-dianteisoheptadecanoyl-sn-glycerol 3-phosphate + 0.0016 UDP-MurNAc + 0.013036 dGTP + 0.0031 Mg + 0.0031 K+ + 0.0031 Co2+ + 0.0031 Mn2+ + 0.00167 Isoheptadecanoylcardiolipin (B. subtilis) + 0.00167 Anteisoheptadecanoylcardiolipin (B. subtilis) → 0.682345 PPi + 53.8509 H+ + 57.8147 ADP + 57.8147 Phosphate  (cytosol)